A KEGG organism pathway
Organism: Octadecabacter sp. SW4 (Prokaryotes > Bacteria > Alphaproteobacteria > Octadecabacter)
Genes are placed on KEGG's reference pathway by orthology. The organism may not use every step.

## Reaction sequence 1 (genes listed for only part of it)
(1) Catechol => 2-Hydroxymuconate semialdehyde. Catechol + Oxygen <=> 2-Hydroxymuconate semialdehyde (R00816, EC 1.13.11.2). Catalysed by catechol 2,3-dioxygenase: FTO60_13595.
(2) 2-Hydroxymuconate semialdehyde => 2-Hydroxymuconate. 2-Hydroxymuconate semialdehyde + NAD+ + H2O <=> 2-Hydroxymuconate + NADH + H+ (R02762, EC 1.2.1.85). Catalysed by aminomuconate-semialdehyde/2-hydroxymuconate-6-semialdehyde dehydrogenase: FTO60_10575.
(3) 2-Hydroxymuconate <=> gamma-Oxalocrotonate (R03966, EC 5.3.2.6). Catalysed by 4-oxalocrotonate tautomerase: FTO60_10550.
(4) gamma-Oxalocrotonate => 2-Hydroxy-2,4-pentadienoate. gamma-Oxalocrotonate <=> 2-Hydroxy-2,4-pentadienoate + CO2 (R02602, EC 4.1.1.77). Catalysed by 2-oxo-3-hexenedioate decarboxylase: FTO60_10555.
Alternative to steps 2-4: 2-Hydroxymuconate semialdehyde => 2-Hydroxy-2,4-pentadienoate. 2-Hydroxy-2,4-pentadienoate + Formate <=> 2-Hydroxymuconate semialdehyde + H2O (R02604, EC 3.7.1.9). Catalysed by 2-hydroxymuconate-semialdehyde hydrolase: FTO60_10545.
(5) 2-Hydroxy-2,4-pentadienoate => 4-Hydroxy-2-oxopentanoate. 2-Hydroxy-2,4-pentadienoate + H2O <=> 4-Hydroxy-2-oxopentanoate (R02601, EC 4.2.1.80). Catalysed by 2-keto-4-pentenoate hydratase: FTO60_10570.
(6) 4-Hydroxy-2-oxopentanoate => Pyruvate + Acetaldehyde. Acetaldehyde + Pyruvate <=> 4-Hydroxy-2-oxopentanoate (R00750, EC 4.1.3.39). Catalysed by 4-hydroxy 2-oxovalerate aldolase: dmpG (FTO60_10560).
(7) Acetaldehyde <=> Acetyl-CoA. Acetaldehyde + CoA + NAD+ <=> Acetyl-CoA + NADH + H+ (R00228, EC 1.2.1.10). Catalysed by acetaldehyde dehydrogenase: FTO60_10565.
(8) New starting compound: 4-Methylcatechol => 2-Hydroxy-5-methyl-cis,cis-muconic semialdehyde. 4-Methylcatechol + Oxygen <=> 2-Hydroxy-5-methyl-cis,cis-muconic semialdehyde (R05295, EC 1.13.11.2). Catalysed by catechol 2,3-dioxygenase: FTO60_13595.
(9) 2-Hydroxy-5-methyl-cis,cis-muconic semialdehyde => 2-Hydroxy-5-methyl-cis,cis-muconate. 2-Hydroxy-5-methyl-cis,cis-muconic semialdehyde + NAD+ + H2O <=> 2-Hydroxy-5-methyl-cis,cis-muconate + NADH + H+ (R05353, EC 1.2.1.85). Catalysed by aminomuconate-semialdehyde/2-hydroxymuconate-6-semialdehyde dehydrogenase: FTO60_10575.
(10) 2-Hydroxy-5-methyl-cis,cis-muconate <=> 2-Oxo-5-methyl-cis-muconate (R05389, EC 5.3.2.6). Catalysed by 4-oxalocrotonate tautomerase: FTO60_10550.
(11) 2-Oxo-5-methyl-cis-muconate => 2-Hydroxy-cis-hex-2,4-dienoate. 2-Oxo-5-methyl-cis-muconate <=> 2-Hydroxy-cis-hex-2,4-dienoate + CO2 (R05374, EC 4.1.1.77). Catalysed by 2-oxo-3-hexenedioate decarboxylase: FTO60_10555.
Alternative to steps 9-11: 2-Hydroxy-5-methyl-cis,cis-muconic semialdehyde => 2-Hydroxy-cis-hex-2,4-dienoate. 2-Hydroxy-5-methyl-cis,cis-muconic semialdehyde + H2O <=> Formate + 2-Hydroxy-cis-hex-2,4-dienoate (R05865, EC 3.7.1.9). Catalysed by 2-hydroxymuconate-semialdehyde hydrolase: FTO60_10545.
(12) 2-Hydroxy-cis-hex-2,4-dienoate => 4-Hydroxy-2-oxohexanoic acid. Reaction R05864. No gene is listed for this step.
(13) 4-Hydroxy-2-oxohexanoic acid => Pyruvate + Propanal. Reaction R05298. No gene is listed for this step.
(14) Propanal => Propanoyl-CoA. Reaction R09097. No gene is listed for this step.

## Further reactions
2-Oxo-2,3-dihydrofuran-5-acetate => 3-Oxoadipate. 2-Oxo-2,3-dihydrofuran-5-acetate + H2O <=> 3-Oxoadipate (R02991, EC 3.1.1.24). Catalysed by 3-oxoadipate enol-lactonase: pcaD (FTO60_03600).
Benzene-1,2,4-triol => 3-Hydroxy-cis,cis-muconate. Benzene-1,2,4-triol + Oxygen <=> 3-Hydroxy-cis,cis-muconate (R04061, EC 1.13.11.37). Catalysed by hydroxyquinol 1,2-dioxygenase: FTO60_04065.
2-Carboxy-2,5-dihydro-5-oxofuran-2-acetate <=> 2-Oxo-2,3-dihydrofuran-5-acetate. 2-Carboxy-2,5-dihydro-5-oxofuran-2-acetate <=> 2-Oxo-2,3-dihydrofuran-5-acetate + CO2 (R03470, EC 4.1.1.44). Catalysed by 4-carboxymuconolactone decarboxylase: FTO60_09875.
3-Hydroxypimeloyl-CoA => 3-Oxopimeloyl-CoA. 3-Hydroxypimeloyl-CoA + NAD+ <=> 3-Oxopimeloyl-CoA + NADH + H+ (R05305, EC 1.1.1.35). Catalysed by 3-hydroxyacyl-CoA dehydrogenase: FTO60_05780.
Glutaryl-CoA => Crotonoyl-CoA. Glutaryl-CoA + Electron-transferring flavoprotein <=> Crotonoyl-CoA + Reduced electron-transferring flavoprotein + CO2 (R02488, EC 1.3.8.6). Catalysed by glutaryl-CoA dehydrogenase: FTO60_09655.
(S)-3-Hydroxybutanoyl-CoA => Acetoacetyl-CoA. (S)-3-Hydroxybutanoyl-CoA + NADP+ <=> Acetoacetyl-CoA + NADPH + H+ (R01976, EC 1.1.1.157). Catalysed by 3-hydroxybutyryl-CoA dehydrogenase: FTO60_01530.
Acetoacetyl-CoA => Acetyl-CoA. 2 Acetyl-CoA <=> CoA + Acetoacetyl-CoA (R00238, EC 2.3.1.9). Catalysed by acetyl-CoA C-acetyltransferase: FTO60_14490, FTO60_03860, FTO60_00115.
3-Sulfocatechol => 2-Hydroxymuconate. 3-Sulfocatechol + Oxygen + H2O <=> 2-Hydroxymuconate + Sulfite (R07795, EC 1.13.11.2). Catalysed by catechol 2,3-dioxygenase: FTO60_13595.

Name of this pathway: Benzoate degradation - Octadecabacter sp. SW4
KEGG pathway oct00362
Class: Metabolism > Xenobiotics biodegradation and metabolism

## Modules complete in this genome
Catechol meta-cleavage, catechol => acetyl-CoA / 4-methylcatechol => propanoyl-CoA (M00569)
